AMP biosynthesis via salvage pathway in Halarcobacter mediterraneus

Class: Purine metabolism. Proteins placed by automatic annotation (unreviewed entries).

Sub-pathway: AMP from ADP
Step 1 of 1: adenylate kinase (EC 2.7.4.3). Genes: adk (CP965_10000, A0A4Q1ARG3), adk (CP965_10005, A0A4V1M139)
  AMP + ATP = 2 ADP [RHEA:12973]

Sub-pathway: AMP from adenine
Step 1 of 1: adenine phosphoribosyltransferase (EC 2.4.2.7). Genes: apt (CP965_00040, A0A4V1M1H3)
  AMP + diphosphate = 5-phospho-alpha-D-ribose 1-diphosphate + adenine [RHEA:16609]
